Protein modification > phosphorylation > CMGC protein kinase superfamily > CDK protein kinase families
Lotus japonicus, MapMan bin assignment (MapMan store resource 543)

Identifier: 18.4.3.1
Parent bin: Protein modification > phosphorylation > CMGC protein kinase superfamily
Child terms with annotated genes: Protein modification > phosphorylation > CMGC protein kinase superfamily > CDK protein kinase families > protein kinase (CDKA) (2); Protein modification > phosphorylation > CMGC protein kinase superfamily > CDK protein kinase families > protein kinase (CDKB) (2); Protein modification > phosphorylation > CMGC protein kinase superfamily > CDK protein kinase families > protein kinase (CDKC) (2); Protein modification > phosphorylation > CMGC protein kinase superfamily > CDK protein kinase families > protein kinase (CDKD/CDK7) (2); Protein modification > phosphorylation > CMGC protein kinase superfamily > CDK protein kinase families > protein kinase (CDKE/CDK8) (2); Protein modification > phosphorylation > CMGC protein kinase superfamily > CDK protein kinase families > protein kinase (CDKF/CDK20) (1); Protein modification > phosphorylation > CMGC protein kinase superfamily > CDK protein kinase families > protein kinase (CDKG) (2); Protein modification > phosphorylation > CMGC protein kinase superfamily > CDK protein kinase families > protein kinase (CDK9) (16)

Protein modification > phosphorylation > CMGC protein kinase superfamily > CDK protein kinase families > protein kinase (CDKA) (2):
- lotjagi4g1v0028400
- lotjagi6g1v0264500

Protein modification > phosphorylation > CMGC protein kinase superfamily > CDK protein kinase families > protein kinase (CDKB) (2):
- lotjagi5g1v0000600
- lotjagi3g1v0346400

Protein modification > phosphorylation > CMGC protein kinase superfamily > CDK protein kinase families > protein kinase (CDKC) (2):
- lotjagi1g1v0054500
- lotjagi6g1v0188800

Protein modification > phosphorylation > CMGC protein kinase superfamily > CDK protein kinase families > protein kinase (CDKD/CDK7) (2):
- lotjagi1g1v0729700
- lotjagi2g1v0200000

Protein modification > phosphorylation > CMGC protein kinase superfamily > CDK protein kinase families > protein kinase (CDKE/CDK8) (2):
lotjagi1g1v0324500, lotjagi1g1v0421600

Protein modification > phosphorylation > CMGC protein kinase superfamily > CDK protein kinase families > protein kinase (CDKF/CDK20) (1):
lotjagi4g1v0448100

Protein modification > phosphorylation > CMGC protein kinase superfamily > CDK protein kinase families > protein kinase (CDKG) (2):
- lotjagi4g1v0223400
- lotjagi4g1v0329300

Protein modification > phosphorylation > CMGC protein kinase superfamily > CDK protein kinase families > protein kinase (CDK9) (16):
- lotjagi3g1v0445000
- lotjagi6g1v0306100
- lotjagi1g1v0777400
- lotjagi2g1v0262100
- lotjagi5g1v0288300
- lotjagi4g1v0420000
- lotjagi3g1v0453600
- lotjagi5g1v0216800
- lotjagi2g1v0444000
- lotjagi6g1v0365600
- lotjagi3g1v0093900
- lotjagi4g1v0251600
- lotjagi1g1v0506700
- lotjagi4g1v0176400
- lotjagi1g1v0334900
- lotjagi1g1v0193600
